Pathway: Phenylalanine metabolism - Nakamurella sp. PAMC28650
KEGG pathway naka00360
Organism: Nakamurella sp. PAMC28650 (Prokaryotes > Bacteria > Actinomycetota > Nakamurella)
Derived from the reference map by orthology, which does not show that the pathway is active here.
Class: Metabolism > Amino acid metabolism

Phenylacetate degradation, phenylaxetate => acetyl-CoA/succinyl-CoA (module M00878, partly present)
Step 1: Phenylacetic acid => Phenylacetyl-CoA. ATP + Phenylacetic acid + CoA <=> AMP + Diphosphate + Phenylacetyl-CoA (R02539, EC 6.2.1.30). Catalysed by phenylacetate-CoA ligase: paaF (H7F38_21155).
Step 2: Phenylacetyl-CoA => 2-(1,2-Epoxy-1,2-dihydrophenyl)acetyl-CoA. Phenylacetyl-CoA + Oxygen + NADPH + H+ <=> 2-(1,2-Epoxy-1,2-dihydrophenyl)acetyl-CoA + H2O + NADP+ (R09838, EC 1.14.13.149). Catalysed by ring-1,2-phenylacetyl-CoA epoxidase subunit PaaA: paaA (H7F38_21135); ring-1,2-phenylacetyl-CoA epoxidase subunit PaaB: paaB (H7F38_21130); ring-1,2-phenylacetyl-CoA epoxidase subunit PaaC: paaC (H7F38_21125); ring-1,2-phenylacetyl-CoA epoxidase subunit PaaD: paaJ (H7F38_21120); ring-1,2-phenylacetyl-CoA epoxidase subunit PaaE: paaK (H7F38_21115).
Step 3: 2-(1,2-Epoxy-1,2-dihydrophenyl)acetyl-CoA <=> 2-Oxepin-2(3H)-ylideneacetyl-CoA (R09837, EC 5.3.3.18). Catalysed by 2-(1,2-epoxy-1,2-dihydrophenyl)acetyl-CoA isomerase: H7F38_18190, H7F38_24445.
Step 4: 2-Oxepin-2(3H)-ylideneacetyl-CoA => 3-Oxo-5,6-dehydrosuberyl-CoA semialdehyde. 2-Oxepin-2(3H)-ylideneacetyl-CoA + H2O <=> 3-Oxo-5,6-dehydrosuberyl-CoA semialdehyde (R09836, EC 3.3.2.12). Catalysed by oxepin-CoA hydrolase / 3-oxo-5,6-dehydrosuberyl-CoA semialdehyde dehydrogenase: paaZ (H7F38_21140).
Step 5: 3-Oxo-5,6-dehydrosuberyl-CoA semialdehyde => 3-Oxo-5,6-dehydrosuberyl-CoA. 3-Oxo-5,6-dehydrosuberyl-CoA semialdehyde + NADP+ + H2O <=> 3-Oxo-5,6-dehydrosuberyl-CoA + NADPH + H+ (R09820, EC 1.2.1.91). Catalysed by oxepin-CoA hydrolase / 3-oxo-5,6-dehydrosuberyl-CoA semialdehyde dehydrogenase: paaZ.
Step 6: 3-Oxo-5,6-dehydrosuberyl-CoA => 5-Carboxy-2-pentenoyl-CoA. 3-Oxo-5,6-dehydrosuberyl-CoA + CoA <=> 5-Carboxy-2-pentenoyl-CoA + Acetyl-CoA (R09839, EC 2.3.1.223). Catalysed by 2-(1,2-epoxy-1,2-dihydrophenyl)acetyl-CoA isomerase: H7F38_18190, H7F38_24445.
Step 7: 5-Carboxy-2-pentenoyl-CoA => (3S)-3-Hydroxyadipyl-CoA. Reaction R06942. No gene is listed for this step.
Step 8: (3S)-3-Hydroxyadipyl-CoA => 3-Oxoadipyl-CoA. (3S)-3-Hydroxyadipyl-CoA + NAD+ <=> 3-Oxoadipyl-CoA + NADH + H+ (R06941, EC 1.1.1.157). Catalysed by 3-hydroxybutyryl-CoA dehydrogenase: H7F38_23715.
Step 9: 3-Oxoadipyl-CoA => Succinyl-CoA. Reaction R00829. No gene is listed for this step.

Further reactions
* trans-3-Hydroxycinnamate => trans-2,3-Dihydroxycinnamate. trans-3-Hydroxycinnamate + Oxygen + NADH + H+ <=> trans-2,3-Dihydroxycinnamate + H2O + NAD+ (R06787, EC 1.14.13.127). Catalysed by 3-(3-hydroxy-phenyl)propionate hydroxylase: H7F38_13635.
* 3-(3-Hydroxyphenyl)propanoic acid => 3-(2,3-Dihydroxyphenyl)propanoate. 3-(3-Hydroxyphenyl)propanoic acid + Oxygen + NADH + H+ <=> 3-(2,3-Dihydroxyphenyl)propanoate + H2O + NAD+ (R06786, EC 1.14.13.127). Catalysed by 3-(3-hydroxy-phenyl)propionate hydroxylase: H7F38_13635.
* Phenylacetyl-CoA => Phenylacetic acid. Phenylacetyl-CoA + H2O <=> Phenylacetic acid + CoA (R09840, EC 3.1.2.-). Catalysed by acyl-CoA thioesterase: paaI (H7F38_21145).
* Phenylpyruvate <=> L-Phenylalanine. L-Phenylalanine + 2-Oxoglutarate <=> Phenylpyruvate + L-Glutamate (R00694, EC 2.6.1.1, 2.6.1.9). Catalysed by aspartate aminotransferase: H7F38_09985; histidinol-phosphate aminotransferase: hisC (H7F38_01915), H7F38_15415.
* Phenylacetaldehyde <=> Phenylacetic acid. Phenylacetaldehyde + NAD+ + H2O <=> Phenylacetic acid + NADH + H+ (R02536, EC 1.2.1.5). Catalysed by aldehyde dehydrogenase (NAD(P)+): H7F38_24465.
* Phenylacetaldehyde <=> Phenylacetic acid. Phenylacetaldehyde + NADP+ + H2O <=> Phenylacetic acid + NADPH + H+ (R02537, EC 1.2.1.5). Catalysed by aldehyde dehydrogenase (NAD(P)+): H7F38_24465.
* 2-Phenylacetamide => Phenylacetic acid. 2-Phenylacetamide + H2O <=> Phenylacetic acid + Ammonia (R02540, EC 3.5.1.4). Catalysed by amidase: H7F38_04165.
* L-Phenylalanine => 2-Phenylacetamide. L-Phenylalanine + Oxygen <=> 2-Phenylacetamide + CO2 (R00698, EC 1.11.1.21). Catalysed by catalase-peroxidase: H7F38_04105, katG (H7F38_04670), katG (H7F38_19660).
* Phenethylamine <=> Phenylacetaldehyde. Phenethylamine + Oxygen + H2O <=> Phenylacetaldehyde + Ammonia + Hydrogen peroxide (R02613, EC 1.4.3.21). Catalysed by primary-amine oxidase: H7F38_23685.
* Phenylethyl alcohol <=> Phenylacetaldehyde. Phenylethyl alcohol + NAD+ <=> Phenylacetaldehyde + NADH + H+ (R02611, EC 1.1.1.90). Catalysed by aryl-alcohol dehydrogenase: H7F38_22100.
